A KEGG organism pathway
Organism: Paucibacter sp. KCTC 42545 (Prokaryotes > Bacteria > Betaproteobacteria > Roseateles)
Derived from the reference map by orthology, which does not show that the pathway is active here.
Only part of this genome's gene assignments is listed here.

[Genes]
- AT984_13280: arsenical pump-driving ATPase [K01551; EC 7.3.2.7, 7.3.-.-]
- AT984_10725: hypothetical protein [K03070; EC 7.4.2.8]
- secA (AT984_13790): preprotein translocase subunit SecA [K03070; EC 7.4.2.8]
- AT984_01900: protein-export protein SecB [K03071]
- secY (AT984_21960): preprotein translocase subunit SecY [K03076]
- AT984_02330: S26 family signal peptidase [K03100; EC 3.4.21.89]
- AT984_11100: signal peptidase II [K03101; EC 3.4.23.36]
- AT984_14360: signal recognition particle [K03106; EC 3.6.5.4]
- tatB (AT984_13860): sec-independent protein translocase protein TatB [K03117]

The pathway described above: Protein export - Paucibacter sp. KCTC 42545
KEGG pathway pkt03060
Class: Genetic Information Processing > Folding, sorting and degradation
